Organism: Drosophila melanogaster

Inferred computationally, by protein orthology, from the curated human pathway; names of forms and residue numbers follow that pathway's proteins.

Steps in order:

Step 1. Dermatan sulfate can be further sulfated on position 2 of iduronate
Reaction: D4S-PGs + PAPS -> D2,4(S)2-PG + PAP + H+
Compartment: Golgi lumen
Enzyme or catalyst: pip [Golgi membrane], sulfotransferase activity (EC 2.8.2)
Where:
  D4S-PGs = any of Homologues of D4S-BGN, D4S-CSPG4 (kon), Homologues of D4S-DCN
  Homologues of D4S-BGN = any of DS05899.7 (CG18095)(38-368) {O-xylosyl-L-serine}, Dmel\CG32055(38-368) {O-xylosyl-L-serine}
  D4S-CSPG4 (kon): with O-xylosyl-L-serine
  Homologues of D4S-DCN = any of DS05899.7 (CG18095)(31-359) {O-xylosyl-L-serine}, Dmel\CG32055(31-359) {O-xylosyl-L-serine}
  PAPS = 3'-phosphonato-5'-adenylyl sulfate(4-)
  D2,4(S)2-PG = any of Homologues of D2,4(S)2-BGN, kon {O-xylosyl-L-serine}, Homologues of D2,4(S)2-DCN
  Homologues of D2,4(S)2-BGN = any of DS05899.7 (CG18095)(38-368) {O-xylosyl-L-serine}, Dmel\CG32055(38-368) {O-xylosyl-L-serine}
  Homologues of D2,4(S)2-DCN = any of DS05899.7 (CG18095)(31-359) {O-xylosyl-L-serine}, Dmel\CG32055(31-359) {O-xylosyl-L-serine}
  PAP = adenosine 3',5'-bismonophosphate(4-)
References, PMID: 10187838
Follows, from another pathway: SLC35B2,3 exchange cytosolic PAPS with Golgi PAP
Next: step 2

Step 2. DSPGs are secreted
Reaction: DSPGs [Golgi lumen] -> DSPGs [extracellular region]
Where:
  DSPGs = any of D2,4(S)2-PG, D2,4,4(S)3-PGs, D4S-PGs, D4,6S-PGs
  D2,4,4(S)3-PGs = any of Homologues of D2,4,4(S)3-BGN, kon {O-xylosyl-L-serine}, Homologues of D2,4,4(S)3-DCN
  Homologues of D2,4,4(S)3-BGN = any of DS05899.7 (CG18095)(38-368) {O-xylosyl-L-serine}, Dmel\CG32055(38-368) {O-xylosyl-L-serine}
  Homologues of D2,4,4(S)3-DCN = any of DS05899.7 (CG18095)(31-359) {O-xylosyl-L-serine}, Dmel\CG32055(31-359) {O-xylosyl-L-serine}
  D4,6S-PGs = any of Homologues of D4,6S-BGN, kon {O-xylosyl-L-serine}, Homologues of D4,6S-DCN
  Homologues of D4,6S-BGN = any of DS05899.7 (CG18095)(38-368) {O-xylosyl-L-serine}, Dmel\CG32055(38-368) {O-xylosyl-L-serine}
  Homologues of D4,6S-DCN = any of DS05899.7 (CG18095)(31-359) {O-xylosyl-L-serine}, Dmel\CG32055(31-359) {O-xylosyl-L-serine}
References, PMID: 12512856
Leads on, in another pathway, to: DSPG and CSPG translocate to the lysosome for degradation

Genes (4): CG18095, CG32055, kon, pip

Pathway: DS-GAG biosynthesis
Reactome R-DME-2022923; GO: dermatan sulfate proteoglycan biosynthetic process (GO:0050651)

Part of: Chondroitin sulfate/dermatan sulfate metabolism

References, PMID: 12512856